A KEGG organism pathway
Organism: Mycolicibacterium anyangense (Prokaryotes > Bacteria > Actinomycetota > Mycolicibacterium)
The steps and any description are KEGG's general ones. This genome's genes are matched to them by orthology.

Reactions
- D-Glucose 1-phosphate => dTDP-glucose. dTTP + D-Glucose 1-phosphate <=> Diphosphate + dTDP-glucose (R02328, EC 2.7.7.24). Catalysed by glucose-1-phosphate thymidylyltransferase: MANY_23450.
- dTDP-glucose => dTDP-4-oxo-6-deoxy-D-glucose. dTDP-glucose <=> dTDP-4-oxo-6-deoxy-D-glucose + H2O (R06513, EC 4.2.1.46). Catalysed by dTDP-glucose 4,6-dehydratase: MANY_23440, rmlB1 (MANY_50270).

The pathway described above: Acarbose and validamycin biosynthesis - Mycolicibacterium anyangense
KEGG pathway many00525
Class: Metabolism > Biosynthesis of other secondary metabolites
